Organism: Actinopolyspora saharensis. Proteins placed by automatic annotation (unreviewed entries).

Sub-pathway: sirohydrochlorin from precorrin-2
Step 1 of 1: precorrin-2 dehydrogenase (EC 1.3.1.76). Genes: SAMN04489718_1787 (A0A1H1AXY6)
  precorrin-2 + NAD(+) = sirohydrochlorin + NADH + 2 H(+) [RHEA:15613]

Pathway: siroheme biosynthesis (porphyrin-containing compound metabolism) in Actinopolyspora saharensis.
